Cysteine and methionine metabolism - Macrococcus epidermidis
KEGG pathway mepi00270
Organism: Macrococcus epidermidis (Prokaryotes > Bacteria > Bacilli > Macrococcus)
Derived from the reference map by orthology, which does not show that the pathway is active here.
Class: Metabolism > Amino acid metabolism

Cysteine and methionine are sulfur-containing amino acids. Cysteine is synthesized from serine through different pathways in different organism groups. In bacteria and plants, cysteine is converted from serine (via acetylserine) by transfer of hydrogen sulfide. In animals, methionine-derived homocysteine is used as sulfur source and its condensation product with serine (cystathionine) is converted to cysteine. Cysteine is metabolized to pyruvate in multiple routes. Methionine is an essential amino acid, which animals cannot synthesize. In bacteria and plants, methionine is synthesized from aspartate. S-Adenosylmethionine (SAM), synthesized from methionine and ATP, is a methyl group donor in many important transfer reactions including DNA methylation for regulation of gene expression. SAM may also be used to regenerate methionine in the methionine salvage pathway.

Methionine salvage pathway (module M00034, complete in this genome):
1) L-Methionine => S-Adenosyl-L-methionine. Orthophosphate + Diphosphate + S-Adenosyl-L-methionine <=> ATP + L-Methionine + H2O (R00177, EC 2.5.1.6). Catalysed by S-adenosylmethionine synthetase: metK (KFV12_10065).
2) S-Adenosyl-L-methionine => S-Adenosylmethioninamine. S-Adenosyl-L-methionine + H+ <=> S-Adenosylmethioninamine + CO2 (R00178, EC 4.1.1.50). Catalysed by S-adenosylmethionine decarboxylase: KFV12_11050.
3) S-Adenosylmethioninamine => 5'-Methylthioadenosine. S-Adenosylmethioninamine + Putrescine <=> 5'-Methylthioadenosine + Spermidine (R01920, EC 2.5.1.16). Catalysed by spermidine synthase: speE (KFV12_11055).
4) 5'-Methylthioadenosine => 5-Methylthio-D-ribose. 5'-Methylthioadenosine + H2O <=> Adenine + 5-Methylthio-D-ribose (R01401, EC 3.2.2.9). Catalysed by adenosylhomocysteine nucleosidase: mtnN (KFV12_08565).
5) 5-Methylthio-D-ribose => S-Methyl-5-thio-D-ribose 1-phosphate. ATP + 5-Methylthio-D-ribose <=> ADP + S-Methyl-5-thio-D-ribose 1-phosphate (R04143, EC 2.7.1.100). Catalysed by 5-methylthioribose kinase: mtnK (KFV12_12330).
Alternative to steps 4-5: 5'-Methylthioadenosine => S-Methyl-5-thio-D-ribose 1-phosphate. 5'-Methylthioadenosine + Orthophosphate <=> Adenine + S-Methyl-5-thio-D-ribose 1-phosphate (R01402, EC 2.4.2.28). Catalysed by purine-nucleoside/S-methyl-5'-thioadenosine phosphorylase / adenosine deaminase: pgeF (KFV12_05345).
6) S-Methyl-5-thio-D-ribose 1-phosphate <=> S-Methyl-5-thio-D-ribulose 1-phosphate (R04420, EC 5.3.1.23). Catalysed by methylthioribose-1-phosphate isomerase: mtnA (KFV12_12335).
7) S-Methyl-5-thio-D-ribulose 1-phosphate => 2,3-Diketo-5-methylthiopentyl-1-phosphate. S-Methyl-5-thio-D-ribulose 1-phosphate <=> 2,3-Diketo-5-methylthiopentyl-1-phosphate + H2O (R07392, EC 4.2.1.109). Catalysed by methylthioribulose-1-phosphate dehydratase: mtnB (KFV12_12365).
8) 2,3-Diketo-5-methylthiopentyl-1-phosphate <=> 2-Hydroxy-3-keto-5-methylthiopentenyl-1-phosphate (R07393, EC 5.3.2.5). Catalysed by 2,3-diketo-5-methylthiopentyl-1-phosphate enolase: KFV12_12355.
9) 2-Hydroxy-3-keto-5-methylthiopentenyl-1-phosphate => 1,2-Dihydroxy-5-(methylthio)pent-1-en-3-one. 2-Hydroxy-3-keto-5-methylthiopentenyl-1-phosphate + H2O <=> 1,2-Dihydroxy-5-(methylthio)pent-1-en-3-one + Orthophosphate (R07394, EC 3.1.3.87). Catalysed by 2-hydroxy-3-keto-5-methylthiopentenyl-1-phosphate phosphatase: KFV12_12360.
10) 1,2-Dihydroxy-5-(methylthio)pent-1-en-3-one => 4-Methylthio-2-oxobutanoic acid. 1,2-Dihydroxy-5-(methylthio)pent-1-en-3-one + Oxygen <=> 4-Methylthio-2-oxobutanoic acid + Formate (R07364, EC 1.13.11.54). Catalysed by 1,2-dihydroxy-3-keto-5-methylthiopentene dioxygenase: KFV12_12370.
11) 4-Methylthio-2-oxobutanoic acid <=> L-Methionine. L-Glutamine + 4-Methylthio-2-oxobutanoic acid <=> 2-Oxoglutaramate + L-Methionine (R12507, EC 2.6.1.117). Catalysed by L-glutamine---4-(methylsulfanyl)-2-oxobutanoate aminotransferase: KFV12_01635.

Cysteine biosynthesis, serine => cysteine (module M00021, complete in this genome):
1) L-Serine <=> O-Acetyl-L-serine. L-Serine + Acetyl-CoA <=> O-Acetyl-L-serine + CoA (R00586, EC 2.3.1.30). Catalysed by serine O-acetyltransferase: cysE (KFV12_12660).
2) O-Acetyl-L-serine + Hydrogen sulfide => L-Cysteine. O-Acetyl-L-serine + Hydrogen sulfide <=> L-Cysteine + Acetate (R00897, EC 2.5.1.47). Catalysed by cysteine synthase: cysK (KFV12_12830).

Methionine biosynthesis, aspartate => homoserine => methionine (module M00017, partly present):
1) L-Aspartate => 4-Phospho-L-aspartate. ATP + L-Aspartate <=> ADP + 4-Phospho-L-aspartate (R00480, EC 2.7.2.4). Catalysed by aspartate kinase: KFV12_06400, KFV12_07210.
2) 4-Phospho-L-aspartate => L-Aspartate 4-semialdehyde. L-Aspartate 4-semialdehyde + Orthophosphate + NADP+ <=> 4-Phospho-L-aspartate + NADPH + H+ (R02291, EC 1.2.1.11). Catalysed by aspartate-semialdehyde dehydrogenase: KFV12_07215.
3) L-Aspartate 4-semialdehyde <=> L-Homoserine. L-Homoserine + NAD+ <=> L-Aspartate 4-semialdehyde + NADH + H+ (R01773, EC 1.1.1.3). Catalysed by homoserine dehydrogenase: KFV12_06405. Alternatively: L-Homoserine + NADP+ <=> L-Aspartate 4-semialdehyde + NADPH + H+ (R01775, EC 1.1.1.3). Catalysed by homoserine dehydrogenase: KFV12_06405.
4) L-Homoserine <=> O-Succinyl-L-homoserine. Succinyl-CoA + L-Homoserine <=> CoA + O-Succinyl-L-homoserine (R01777, EC 2.3.1.46). Catalysed by homoserine O-succinyltransferase/O-acetyltransferase: KFV12_01050.
5) O-Succinyl-L-homoserine => L-Cystathionine. Reaction R03260. No gene is listed for this step.
6) From the product of step 3: L-Homoserine => O-Phospho-L-homoserine. ATP + L-Homoserine <=> ADP + O-Phospho-L-homoserine (R01771, EC 2.7.1.39). Catalysed by homoserine kinase: KFV12_06415.
7) O-Phospho-L-homoserine => L-Cystathionine. Reaction R13363. No gene is listed for this step.
8) L-Cystathionine => L-Homocysteine. L-Cystathionine + H2O <=> L-Homocysteine + Ammonia + Pyruvate (R01286, EC 4.4.1.13). Catalysed by cysteine-S-conjugate beta-lyase: KFV12_09575.
9) L-Homocysteine => L-Methionine. Reaction R00946 or R04405. No gene is listed for this step.

Cysteine biosynthesis, methionine => cysteine (module M00609, partly present):
1) L-Methionine => S-Adenosyl-L-methionine. Reaction R00177 (metK), as in step 1 of module M00034.
2) S-Adenosyl-L-methionine => S-Adenosyl-L-homocysteine. Reaction R10404. No gene is listed for this step.
3) S-Adenosyl-L-homocysteine => S-Ribosyl-L-homocysteine. S-Adenosyl-L-homocysteine + H2O <=> S-Ribosyl-L-homocysteine + Adenine (R00194, EC 3.2.2.9). Catalysed by adenosylhomocysteine nucleosidase: mtnN.
4) S-Ribosyl-L-homocysteine => L-Homocysteine. S-Ribosyl-L-homocysteine <=> (S)-4,5-Dihydroxypentane-2,3-dione + L-Homocysteine (R01291, EC 4.4.1.21). Catalysed by S-ribosylhomocysteine lyase: KFV12_11890.
5) L-Homocysteine => L-Cystathionine. Reaction R10305. No gene is listed for this step.
6) L-Cystathionine <=> L-Cysteine. L-Cystathionine + H2O <=> L-Cysteine + Ammonia + 2-Oxobutanoate (R01001, EC 4.4.1.1). Catalysed by cystathionine gamma-lyase / homocysteine desulfhydrase: KFV12_11885.

Further reactions:
S-Adenosyl-L-methionine => S-Adenosyl-L-homocysteine. S-Adenosyl-L-methionine + DNA cytosine <=> S-Adenosyl-L-homocysteine + 5-Methylcytosine in DNA (R04858, EC 2.1.1.37). Catalysed by DNA (cytosine-5)-methyltransferase 1: KFV12_09960.
Methanethiol => L-Methionine. O-Acetyl-L-homoserine + Methanethiol <=> L-Methionine + Acetate (R00651, EC 2.5.1.49). Catalysed by O-acetylhomoserine (thiol)-lyase: KFV12_01055.
1,2-Dihydroxy-5-(methylthio)pent-1-en-3-one => 3-(Methylthio)propanoate. 1,2-Dihydroxy-5-(methylthio)pent-1-en-3-one + Oxygen <=> 3-(Methylthio)propanoate + Formate + CO (R07363, EC 1.13.11.53). Catalysed by 1,2-dihydroxy-3-keto-5-methylthiopentene dioxygenase: KFV12_12370.
L-Homoserine => O-Acetyl-L-homoserine. Acetyl-CoA + L-Homoserine <=> CoA + O-Acetyl-L-homoserine (R01776, EC 2.3.1.31). Catalysed by homoserine O-succinyltransferase/O-acetyltransferase: KFV12_01050.
O-Acetyl-L-homoserine => L-Homocysteine. O-Acetyl-L-homoserine + Hydrogen sulfide <=> L-Homocysteine + Acetate (R01287, EC 2.5.1.49). Catalysed by O-acetylhomoserine (thiol)-lyase: KFV12_01055.
O-Acetyl-L-homoserine => L-Homocysteine. O-Acetyl-L-homoserine + Thiosulfate + Thioredoxin + H+ <=> L-Homocysteine + Sulfite + Thioredoxin disulfide + Acetate (R02026). Catalysed by O-acetylhomoserine (thiol)-lyase: KFV12_01055.
2-Oxobutanoate <=> (S)-2-Aminobutanoate. (S)-2-Aminobutanoate + 2-Oxoglutarate <=> 2-Oxobutanoate + L-Glutamate (R10991, EC 2.6.1.42). Catalysed by branched-chain amino acid aminotransferase: KFV12_12515.
L-Cysteine <=> Pyruvate. L-Cysteine + H2O <=> Hydrogen sulfide + Pyruvate + Ammonia (R00782, EC 4.4.1.1, 4.4.1.13). Catalysed by cysteine-S-conjugate beta-lyase: KFV12_09575; cystathionine gamma-lyase / homocysteine desulfhydrase: KFV12_11885.
3-Sulfino-L-alanine => 3-Sulfinylpyruvate. 3-Sulfino-L-alanine + 2-Oxoglutarate <=> 3-Sulfinylpyruvate + L-Glutamate (R02619, EC 2.6.1.1). Catalysed by aspartate aminotransferase: KFV12_07525.
Mercaptopyruvate => 3-Mercaptolactate. 3-Mercaptolactate + NAD+ <=> Mercaptopyruvate + NADH + H+ (R03104, EC 1.1.1.27). Catalysed by L-lactate dehydrogenase: KFV12_01515.
Mercaptopyruvate => Pyruvate. Mercaptopyruvate + Thioredoxin <=> Hydrogen sulfide + Pyruvate + Thioredoxin disulfide (R03105, EC 2.8.1.2). Catalysed by thiosulfate/3-mercaptopyruvate sulfurtransferase: KFV12_07440.
L-Cysteine <=> Mercaptopyruvate. L-Cysteine + 2-Oxoglutarate <=> Mercaptopyruvate + Glutamate (R00896, EC 2.6.1.1). Catalysed by aspartate aminotransferase: KFV12_07525.
L-Cysteate <=> 3-Sulfopyruvate. L-Cysteate + 2-Oxoglutarate <=> 3-Sulfopyruvate + L-Glutamate (R02433, EC 2.6.1.1). Catalysed by aspartate aminotransferase: KFV12_07525.
L-Cystine => Thiocysteine. L-Cystine + H2O <=> Pyruvate + Ammonia + Thiocysteine (R02408, EC 4.4.1.1, 4.4.1.13). Catalysed by cysteine-S-conjugate beta-lyase: KFV12_09575; cystathionine gamma-lyase / homocysteine desulfhydrase: KFV12_11885.
L-Serine => Dehydroalanine. L-Serine <=> Dehydroalanine + H2O (R00590, EC 4.3.1.17). Catalysed by L-serine dehydratase: sdaAB (KFV12_00930), sdaAA (KFV12_00935), sdaAB (KFV12_05845), sdaAA (KFV12_05850).
O-Phospho-L-serine => L-Cysteine. O-Phospho-L-serine + Hydrogen sulfide <=> L-Cysteine + Orthophosphate (R07274, EC 2.5.1.47). Catalysed by cysteine synthase: cysK.
L-Methionine S-oxide => L-Methionine. L-Methionine + Thioredoxin disulfide + H2O <=> L-Methionine S-oxide + Thioredoxin (R02025, EC 1.8.4.14). Catalysed by L-methionine (R)-S-oxide reductase: KFV12_09390.
(2R)-3-Sulfolactate <=> 3-Sulfopyruvate. (2R)-3-Sulfolactate + NAD+ <=> 3-Sulfopyruvate + NADH + H+ (R07136, EC 1.1.1.37). Catalysed by malate dehydrogenase: mdh (KFV12_09245).

Compounds on the reference map, across all species:
S-Adenosyl-L-methionine; S-Adenosyl-L-homocysteine; Pyruvate; L-Alanine; L-Aspartate; Glutathione; Sulfate; L-Serine; L-Methionine; Sulfite; L-Cysteine; 2-Oxobutanoate; L-Homocysteine; 5'-Methylthioadenosine; 3-Phospho-D-glycerate; L-Homoserine; Hydrogen sulfide; Methanethiol; L-Aspartate 4-semialdehyde; L-Cystine; L-Cysteate; 3-Sulfino-L-alanine; D-Cysteine; Mercaptopyruvate; O-Acetyl-L-serine; O-Phospho-L-serine; O-Acetyl-L-homoserine; O-Phospho-L-homoserine; O-Succinyl-L-homoserine; S-Adenosylmethioninamine; 4-Methylthio-2-oxobutanoic acid; 1-Aminocyclopropane-1-carboxylate; L-Homocystine; Thiocysteine; Dehydroalanine; L-Cystathionine; (S)-2-Aminobutanoate; L-Methionine S-oxide; 4-Phospho-L-aspartate; 5-Methylthio-D-ribose; N-Formylmethionine; 3-Phosphonooxypyruvate; S-Inosyl-L-homocysteine; S-Ribosyl-L-homocysteine; S-Methyl-5-thio-D-ribose 1-phosphate; S-Methyl-5-thio-D-ribulose 1-phosphate; Nicotianamine; Aminoacyl-L-methionine; S-Glutathionyl-L-cysteine; 3-Sulfinylpyruvate; 3-Sulfopyruvate; 3-Mercaptolactate; S-Sulfo-L-cysteine; Ethylene; 3-(Methylthio)propanoate; Sulfur dioxide; 1-Deoxy-D-xylulose 5-phosphate; HSO3-; (S)-3-Sulfolactate; (2R)-3-Sulfolactate; 1,2-Dihydroxy-5-(methylthio)pent-1-en-3-one; 2,3-Diketo-5-methylthiopentyl-1-phosphate; 2-Hydroxy-3-keto-5-methylthiopentenyl-1-phosphate; N-Acyl-L-homoserine lactone; 5'-S-Methyl-5'-thioinosine; gamma-L-Glutamyl-L-2-aminobutyrate; Ophthalmate; S-Methyl-1-thio-D-xylulose 5-phosphate

Modules complete in this genome:
Cysteine biosynthesis, serine => cysteine (M00021)
Methionine salvage pathway (M00034)

Related pathways:
Glycolysis / Gluconeogenesis; Alanine, aspartate and glutamate metabolism; Glycine, serine and threonine metabolism; Valine, leucine and isoleucine biosynthesis; Taurine and hypotaurine metabolism; Glutathione metabolism; Pyruvate metabolism; Propanoate metabolism; Pantothenate and CoA biosynthesis; Terpenoid backbone biosynthesis; Sulfur metabolism
